Pathway: Terpenoid backbone biosynthesis - Cyclobacterium marinum
KEGG pathway cmr00900
Organism: Cyclobacterium marinum (Prokaryotes > Bacteria > Bacteroidota > Cyclobacterium)
Derived from the reference map by orthology, which does not show that the pathway is active here.
Class: Metabolism > Metabolism of terpenoids and polyketides

C5 isoprenoid biosynthesis, non-mevalonate pathway (module M00096, partly present):
(1) D-Glyceraldehyde 3-phosphate + Pyruvate <=> 1-Deoxy-D-xylulose 5-phosphate. Pyruvate + D-Glyceraldehyde 3-phosphate <=> 1-Deoxy-D-xylulose 5-phosphate + CO2 (R05636, EC 2.2.1.7). Catalysed by 1-deoxy-D-xylulose-5-phosphate synthase: Cycma_1667.
(2) 1-Deoxy-D-xylulose 5-phosphate => 2-C-Methyl-D-erythritol 4-phosphate. 2-C-Methyl-D-erythritol 4-phosphate + NADP+ <=> 1-Deoxy-D-xylulose 5-phosphate + NADPH + H+ (R05688, EC 1.1.1.267). Catalysed by 1-deoxy-D-xylulose-5-phosphate reductoisomerase: Cycma_0983.
(3) 2-C-Methyl-D-erythritol 4-phosphate => 4-(Cytidine 5'-diphospho)-2-C-methyl-D-erythritol. 2-C-Methyl-D-erythritol 4-phosphate + CTP <=> 4-(Cytidine 5'-diphospho)-2-C-methyl-D-erythritol + Diphosphate (R05633, EC 2.7.7.60). Catalysed by 2-C-methyl-D-erythritol 4-phosphate cytidylyltransferase: Cycma_0830.
(4) 4-(Cytidine 5'-diphospho)-2-C-methyl-D-erythritol => 2-Phospho-4-(cytidine 5'-diphospho)-2-C-methyl-D-erythritol. 4-(Cytidine 5'-diphospho)-2-C-methyl-D-erythritol + ATP <=> 2-Phospho-4-(cytidine 5'-diphospho)-2-C-methyl-D-erythritol + ADP (R05634, EC 2.7.1.148). Catalysed by 4-diphosphocytidyl-2-C-methyl-D-erythritol kinase: Cycma_2374.
(5) 2-Phospho-4-(cytidine 5'-diphospho)-2-C-methyl-D-erythritol => 2-C-Methyl-D-erythritol 2,4-cyclodiphosphate. 2-Phospho-4-(cytidine 5'-diphospho)-2-C-methyl-D-erythritol <=> 2-C-Methyl-D-erythritol 2,4-cyclodiphosphate + CMP (R05637, EC 4.6.1.12). Catalysed by 2-C-methyl-D-erythritol 2,4-cyclodiphosphate synthase: Cycma_1350.
(6) 2-C-Methyl-D-erythritol 2,4-cyclodiphosphate => 1-Hydroxy-2-methyl-2-butenyl 4-diphosphate. 2-C-Methyl-D-erythritol 2,4-cyclodiphosphate + 2 Reduced ferredoxin <=> 1-Hydroxy-2-methyl-2-butenyl 4-diphosphate + H2O + 2 Oxidized ferredoxin (R08689, EC 1.17.7.1). Catalysed by (E)-4-hydroxy-3-methylbut-2-enyl-diphosphate synthase: Cycma_2300. Alternatively: 1-Hydroxy-2-methyl-2-butenyl 4-diphosphate + H2O + Oxidized flavodoxin <=> 2-C-Methyl-D-erythritol 2,4-cyclodiphosphate + Reduced flavodoxin (R10859, EC 1.17.7.3). Catalysed by (E)-4-hydroxy-3-methylbut-2-enyl-diphosphate synthase: Cycma_2300.
(7) 1-Hydroxy-2-methyl-2-butenyl 4-diphosphate => Isopentenyl diphosphate. 1-Hydroxy-2-methyl-2-butenyl 4-diphosphate + 2 Reduced ferredoxin + 2 H+ <=> Isopentenyl diphosphate + 2 Oxidized ferredoxin + H2O (R05884, EC 1.17.7.4). Catalysed by 4-hydroxy-3-methylbut-2-en-1-yl diphosphate reductase: Cycma_1288, Cycma_1998.
(8) Isopentenyl diphosphate <=> Dimethylallyl diphosphate. Reaction R01123. No gene is listed for this step.

C10-C20 isoprenoid biosynthesis, bacteria (module M00364, partly present):
(1) Dimethylallyl diphosphate + Isopentenyl diphosphate => Geranyl diphosphate. Dimethylallyl diphosphate + Isopentenyl diphosphate <=> Diphosphate + Geranyl diphosphate (R01658, EC 2.5.1.1). Catalysed by geranylgeranyl diphosphate synthase, type II: Cycma_2152.
(2) Geranyl diphosphate + Isopentenyl diphosphate => trans,trans-Farnesyl diphosphate. Geranyl diphosphate + Isopentenyl diphosphate <=> Diphosphate + trans,trans-Farnesyl diphosphate (R02003, EC 2.5.1.10). Catalysed by geranylgeranyl diphosphate synthase, type II: Cycma_2152.
(3) trans,trans-Farnesyl diphosphate + Isopentenyl diphosphate => Geranylgeranyl diphosphate. trans,trans-Farnesyl diphosphate + Isopentenyl diphosphate <=> Diphosphate + Geranylgeranyl diphosphate (R02061, EC 2.5.1.29). Catalysed by geranylgeranyl diphosphate synthase, type II: Cycma_2152.

Further reactions:
* Acetyl-CoA <=> Acetoacetyl-CoA. 2 Acetyl-CoA <=> CoA + Acetoacetyl-CoA (R00238, EC 2.3.1.9). Catalysed by acetyl-CoA C-acetyltransferase: Cycma_2693.
* 1-Hydroxy-2-methyl-2-butenyl 4-diphosphate => Dimethylallyl diphosphate. Dimethylallyl diphosphate + 2 Oxidized ferredoxin + H2O <=> 1-Hydroxy-2-methyl-2-butenyl 4-diphosphate + 2 Reduced ferredoxin + 2 H+ (R08210, EC 1.17.7.4). Catalysed by 4-hydroxy-3-methylbut-2-en-1-yl diphosphate reductase: Cycma_1288, Cycma_1998.
* trans,trans-Farnesyl diphosphate => di-trans,poly-cis-Undecaprenyl diphosphate. trans,trans-Farnesyl diphosphate + 8 Isopentenyl diphosphate <=> di-trans,poly-cis-Undecaprenyl diphosphate + 8 Diphosphate (R06447, EC 2.5.1.31). Catalysed by undecaprenyl diphosphate synthase: Cycma_1853.
* trans,trans-Farnesyl diphosphate => all-trans-Octaprenyl diphosphate. trans,trans-Farnesyl diphosphate + 5 Isopentenyl diphosphate <=> all-trans-Octaprenyl diphosphate + 5 Diphosphate (R09248, EC 2.5.1.90). Catalysed by octaprenyl-diphosphate synthase: Cycma_2740.
* S-Farnesyl protein => Protein C-terminal S-farnesyl-L-cysteine. S-Farnesyl protein + H2O <=> Protein C-terminal S-farnesyl-L-cysteine + Peptide (R09845, EC 3.4.24.84). Catalysed by STE24 endopeptidase: Cycma_2746.
